Malonyl-CoA biosynthesis in Serinicoccus hydrothermalis

Class: Lipid metabolism. Proteins placed by automatic annotation (unreviewed entries).

Sub-pathway: malonyl-CoA from acetyl-CoA
Step 1 of 1: acetyl-CoA carboxytransferase (EC 2.1.3.15). Genes: SGUI_3149 (A0A1B1NGJ5)
  N(6)-carboxybiotinyl-L-lysyl-[protein] + acetyl-CoA = N(6)-biotinyl-L-lysyl-[protein] + malonyl-CoA [RHEA:54728]
